# Methane metabolism - Emticicia oligotrophica
KEGG pathway eol00680
Organism: Emticicia oligotrophica (Prokaryotes > Bacteria > Bacteroidota > Emticicia)
Derived from the reference map by orthology, which does not show that the pathway is active here.
Only part of this genome's gene assignments is listed here.
Class: Metabolism > Energy metabolism

[Formaldehyde assimilation, serine pathway (module M00346, partly present)]
1) Glycine => L-Serine. 5,10-Methylenetetrahydrofolate + Glycine + H2O <=> Tetrahydrofolate + L-Serine (R00945, EC 2.1.2.1). Catalysed by glycine hydroxymethyltransferase: Emtol_2706.
2) L-Serine => Hydroxypyruvate. Reaction R00588.
3) Hydroxypyruvate => D-Glycerate. D-Glycerate + NAD+ <=> Hydroxypyruvate + NADH + H+ (R01388, EC 1.1.1.29). Catalysed by glycerate dehydrogenase: Emtol_1400.
4) D-Glycerate => 2-Phospho-D-glycerate. Reaction R08572.
5) 2-Phospho-D-glycerate <=> Phosphoenolpyruvate. 2-Phospho-D-glycerate <=> Phosphoenolpyruvate + H2O (R00658, EC 4.2.1.11). Catalysed by enolase 1/2/3: Emtol_3503.
6) Phosphoenolpyruvate => Oxaloacetate. Orthophosphate + Oxaloacetate <=> H2O + Phosphoenolpyruvate + CO2 (R00345, EC 4.1.1.31). Catalysed by phosphoenolpyruvate carboxylase: Emtol_2010.
7) Oxaloacetate => (S)-Malate. (S)-Malate + NAD+ <=> Oxaloacetate + NADH + H+ (R00342, EC 1.1.1.37). Catalysed by malate dehydrogenase: Emtol_3421.
8) (S)-Malate => L-Malyl-CoA. Reaction R01256.
9) L-Malyl-CoA => Glyoxylate. Reaction R00473.
10) Glyoxylate => Glycine. Reaction R00588.

[Coenzyme M biosynthesis (module M00358, partly present)]
1) Phosphoenolpyruvate => (2R)-O-Phospho-3-sulfolactate. (2R)-O-Phospho-3-sulfolactate <=> Sulfite + Phosphoenolpyruvate (R07476, EC 4.4.1.19). Catalysed by phosphosulfolactate synthase: Emtol_2406.
2) (2R)-O-Phospho-3-sulfolactate => (2R)-3-Sulfolactate. (2R)-O-Phospho-3-sulfolactate + H2O <=> (2R)-3-Sulfolactate + Orthophosphate (R05789, EC 3.1.3.71). Catalysed by 2-phosphosulfolactate phosphatase: Emtol_1609.
3) (2R)-3-Sulfolactate => 3-Sulfopyruvate. (2R)-3-Sulfolactate + NAD+ <=> 3-Sulfopyruvate + NADH + H+ (R07136, EC 1.1.1.37). Catalysed by malate dehydrogenase: Emtol_3421.
4) 3-Sulfopyruvate => Sulfoacetaldehyde. Reaction R05774.
5) Sulfoacetaldehyde => Coenzyme M. Reaction R09153.

[Serine biosynthesis, glycerate-3P => serine (module M00020, partly present)]
1) 3-Phospho-D-glycerate => 3-Phosphonooxypyruvate. 3-Phospho-D-glycerate + NAD+ <=> 3-Phosphonooxypyruvate + NADH + H+ (R01513, EC 1.1.1.95). Catalysed by D-3-phosphoglycerate dehydrogenase / 2-oxoglutarate reductase: Emtol_1248, Emtol_2514, Emtol_3898.
2) 3-Phosphonooxypyruvate => O-Phospho-L-serine. O-Phospho-L-serine + 2-Oxoglutarate <=> 3-Phosphonooxypyruvate + L-Glutamate (R04173, EC 2.6.1.52). Catalysed by phosphoserine aminotransferase: Emtol_2429, Emtol_3705.
3) O-Phospho-L-serine => L-Serine. Reaction R00582.

[Formaldehyde assimilation, xylulose monophosphate pathway (module M00344, partly present)]
1) Formaldehyde => Glycerone. Reaction R01440.
2) Glycerone => Glycerone phosphate. Reaction R01011.
3) Glycerone phosphate <=> D-Fructose 1,6-bisphosphate. D-Fructose 1,6-bisphosphate <=> Glycerone phosphate + D-Glyceraldehyde 3-phosphate (R01068, EC 4.1.2.13). Catalysed by fructose-bisphosphate aldolase, class II: Emtol_2765.
4) D-Fructose 1,6-bisphosphate => D-Fructose 6-phosphate. D-Fructose 1,6-bisphosphate + H2O <=> D-Fructose 6-phosphate + Orthophosphate (R00762, EC 3.1.3.11). Catalysed by fructose-1,6-bisphosphatase I: Emtol_3218.

[Further reactions]
* Coenzyme M 7-mercaptoheptanoylthreonine-phosphate heterodisulfide => Coenzyme B + Coenzyme M. Coenzyme M 7-mercaptoheptanoylthreonine-phosphate heterodisulfide + Dihydromethanophenazine <=> Coenzyme B + Coenzyme M + Methanophenazine (R04540, EC 1.8.98.1). Catalysed by heterodisulfide reductase subunit D: Emtol_1497.
* Acetate <=> Acetyl-CoA. ATP + Acetate + CoA <=> AMP + Diphosphate + Acetyl-CoA (R00235, EC 6.2.1.1). Catalysed by acetyl-CoA synthetase: Emtol_3808.
* D-Fructose 6-phosphate => D-Fructose 1,6-bisphosphate. ATP + D-Fructose 6-phosphate <=> ADP + D-Fructose 1,6-bisphosphate (R00756, EC 2.7.1.11). Catalysed by 6-phosphofructokinase 1: Emtol_1026; 6-phosphofructokinase 2: Emtol_2845.
* L-Serine => 5,10-Methylenetetrahydromethanopterin. L-Serine + 5,6,7,8-Tetrahydromethanopterin <=> 5,10-Methylenetetrahydromethanopterin + Glycine + H2O (R09099, EC 2.1.2.1). Catalysed by glycine hydroxymethyltransferase: Emtol_2706.
* 2-Phospho-D-glycerate <=> 3-Phospho-D-glycerate (R01518, EC 5.4.2.12). Catalysed by 2,3-bisphosphoglycerate-independent phosphoglycerate mutase: Emtol_2935.
* Pyruvate => Phosphoenolpyruvate. ATP + Pyruvate + H2O <=> AMP + Phosphoenolpyruvate + Orthophosphate (R00199, EC 2.7.9.2). Catalysed by pyruvate, water dikinase: Emtol_3246, Emtol_3247.
